# Fructose and mannose metabolism - Brachybacterium faecium
KEGG pathway bfa00051
Organism: Brachybacterium faecium (Prokaryotes > Bacteria > Actinomycetota > Brachybacterium)
The steps and any description are KEGG's general ones. This genome's genes are matched to them by orthology.
Class: Metabolism > Carbohydrate metabolism

GDP-Man biosynthesis, Fru-6P => GDP-Man (module M01000, complete in this genome):
(1) D-Fructose 6-phosphate <=> D-Mannose 6-phosphate. D-Mannose 6-phosphate <=> D-Fructose 6-phosphate (R00772, EC 5.3.1.8). Catalysed by mannose-6-phosphate isomerase: Bfae_02540.
(2) D-Mannose 6-phosphate <=> D-Mannose 1-phosphate (R01818, EC 5.4.2.8). Catalysed by phosphomannomutase: Bfae_21190, Bfae_20740.
(3) D-Mannose 1-phosphate => GDP-mannose. GTP + D-Mannose 1-phosphate <=> Diphosphate + GDP-mannose (R00885, EC 2.7.7.13). Catalysed by mannose-1-phosphate guanylyltransferase: Bfae_21300.

Further reactions:
* D-Fructose => D-Fructose 6-phosphate. ATP + D-Fructose <=> ADP + D-Fructose 6-phosphate (R00760, EC 2.7.1.4). Catalysed by fructokinase: Bfae_23000.
* D-Fructose 6-phosphate => D-Fructose 1,6-bisphosphate. ATP + D-Fructose 6-phosphate <=> ADP + D-Fructose 1,6-bisphosphate (R00756, EC 2.7.1.11). Catalysed by ATP-dependent phosphofructokinase / diphosphate-dependent phosphofructokinase: Bfae_11020.
* D-Fructose 1,6-bisphosphate => D-Fructose 6-phosphate. D-Fructose 1,6-bisphosphate + H2O <=> D-Fructose 6-phosphate + Orthophosphate (R00762, EC 3.1.3.11). Catalysed by fructose-1,6-bisphosphatase II: Bfae_01960.
* D-Fructose 6-phosphate <=> D-Fructose 1,6-bisphosphate. Diphosphate + D-Fructose 6-phosphate <=> Orthophosphate + D-Fructose 1,6-bisphosphate (R00764, EC 2.7.1.90). Catalysed by diphosphate-dependent phosphofructokinase: Bfae_19500; ATP-dependent phosphofructokinase / diphosphate-dependent phosphofructokinase: Bfae_11020.
* D-Fructose 1,6-bisphosphate <=> D-Glyceraldehyde 3-phosphate. D-Fructose 1,6-bisphosphate <=> Glycerone phosphate + D-Glyceraldehyde 3-phosphate (R01068, EC 4.1.2.13). Catalysed by fructose-bisphosphate aldolase, class II: Bfae_25740.
* D-Glyceraldehyde 3-phosphate <=> Glycerone phosphate (R01015, EC 5.3.1.1). Catalysed by triosephosphate isomerase (TIM): Bfae_15220.
* D-Fructose 1-phosphate <=> Glycerone phosphate + D-Glyceraldehyde (R02568, EC 4.1.2.13). Catalysed by fructose-bisphosphate aldolase, class II: Bfae_25740.
* D-Fructose 1-phosphate => D-Fructose 1,6-bisphosphate. ATP + D-Fructose 1-phosphate <=> ADP + D-Fructose 1,6-bisphosphate (R13203, EC 2.7.1.56). Catalysed by 1-phosphofructokinase: Bfae_22310.
* D-Fructose => D-Fructose 1-phosphate. Protein N(pi)-phospho-L-histidine + D-Fructose <=> Protein histidine + D-Fructose 1-phosphate (R03232, EC 2.7.1.202). Catalysed by fructose PTS system EIIBC or EIIC component: Bfae_22320.
* Fructan => D-Fructose. Fructan(n+1) + H2O <=> D-Fructose + Fructan(n) (R00879, EC 3.2.1.80). Catalysed by fructan beta-fructosidase: Bfae_17900.
* L-Rhamnose <=> L-Rhamnulose (R02437, EC 5.3.1.14). Catalysed by L-rhamnose isomerase / sugar isomerase: Bfae_29630.
* L-Rhamnulose => L-Rhamnulose 1-phosphate. ATP + L-Rhamnulose <=> ADP + L-Rhamnulose 1-phosphate (R03014, EC 2.7.1.5). Catalysed by rhamnulokinase: Bfae_29650.
* 2,4-Diketo-3-deoxy-L-fuconate => (S)-Lactate. 2,4-Diketo-3-deoxy-L-fuconate + H2O <=> (S)-Lactate + Pyruvate (R10691, EC 3.7.1.26). Catalysed by 2,4-didehydro-3-deoxy-L-rhamnonate hydrolase: Bfae_00630.
* D-Sorbitol <=> D-Fructose. D-Sorbitol + NAD+ <=> D-Fructose + NADH + H+ (R00875, EC 1.1.1.14). Catalysed by L-iditol 2-dehydrogenase: Bfae_28190.
* alpha-D-Glucose <=> D-Fructose (R00878, EC 5.3.1.5). Catalysed by xylose isomerase: Bfae_01690.
* D-Sorbitol => alpha-D-Glucose. D-Sorbitol + Oxygen <=> alpha-D-Glucose + Hydrogen peroxide (R11620, EC 1.1.3.41). Catalysed by alditol oxidase: Bfae_29560.
* D-Allose 6-phosphate <=> D-Allulose 6-phosphate (R09030, EC 5.3.1.6). Catalysed by ribose 5-phosphate isomerase B: Bfae_00530, Bfae_29800, Bfae_11660.
* L-Fucose => L-Fucono-1,5-lactone. L-Fucose + NAD+ <=> L-Fucono-1,5-lactone + NADH + H+ (R08926, EC 1.1.1.122). Catalysed by D-threo-aldose 1-dehydrogenase: Bfae_00660.
* L-Fucono-1,5-lactone => L-Fuconate. L-Fucono-1,5-lactone + H2O <=> L-Fuconate (R10689, EC 3.1.1.120). Catalysed by L-fucono-1,5-lactonase: Bfae_00670.
* L-Fuconate => 2-Dehydro-3-deoxy-L-fuconate. L-Fuconate <=> 2-Dehydro-3-deoxy-L-fuconate + H2O (R03688, EC 4.2.1.68). Catalysed by L-fuconate dehydratase: Bfae_00640.
* D-Mannitol 1-phosphate <=> D-Fructose 6-phosphate. D-Mannitol 1-phosphate + NAD+ <=> D-Fructose 6-phosphate + NADH + H+ (R00758, EC 1.1.1.17). Catalysed by mannitol-1-phosphate 5-dehydrogenase: Bfae_07050.
* D-Mannitol 1-phosphate <=> Mannitol. D-Mannitol 1-phosphate + H2O <=> Mannitol + Orthophosphate (R02167, EC 3.1.3.22). Catalysed by mannitol-1-/sugar-/sorbitol-6-phosphatase: Bfae_10440.
* Mannitol => D-Mannitol 1-phosphate. Protein N(pi)-phospho-L-histidine + Mannitol <=> Protein histidine + D-Mannitol 1-phosphate (R02704, EC 2.7.1.197). Catalysed by mannitol PTS system EIICBA or EIICB component: Bfae_07060.

Compounds on the reference map, across all species:
D-Fructose 6-phosphate; D-Fructose; GDP-mannose; Glycerone phosphate; D-Glyceraldehyde 3-phosphate; D-Mannose; (S)-Lactate; L-Sorbose; alpha-D-Glucose; D-Mannose 6-phosphate; GDP-L-fucose; D-Fructose 1,6-bisphosphate; Mannitol; (S)-Lactaldehyde; Mannan; L-Rhamnose; D-Glyceraldehyde; D-Mannose 1-phosphate; D-Mannitol 1-phosphate; beta-D-Fructose 2,6-bisphosphate; D-Sorbitol; L-Rhamnulose; GDP-D-mannuronate; L-Fucose; D-Fructose 1-phosphate; Sorbitol 6-phosphate; L-Fuculose 1-phosphate; L-Rhamnulose 1-phosphate; GDP-4-dehydro-6-deoxy-D-mannose; Fructan; D-Allose; L-Fuconate; L-Fuculose; (Alginate)n; L-Rhamnonate; L-Rhamnofuranose; 1,4-beta-D-Mannan; Sorbose 1-phosphate; D-Allose 6-phosphate; GDP-6-deoxy-D-talose; L-Fucose 1-phosphate; L-Rhamnono-1,4-lactone; GDP-6-deoxy-D-mannose; beta-D-Fructose 2-phosphate; 2-Dehydro-3-deoxy-L-fuconate; 2-Dehydro-3-deoxy-L-rhamnonate; (beta-D-Mannuronate)n; Oligouronide with 4-deoxy-alpha-L-erythro-hex-4-enopyranuronosyl group; ADP-mannose; 2-(alpha-D-Mannosyl)-3-phosphoglycerate; 2-O-(alpha-D-Mannosyl)-D-glycerate; L-Fucono-1,5-lactone; D-Allulose 6-phosphate; 2,4-Diketo-3-deoxy-L-fuconate; beta-L-Fucopyranose

Modules complete in this genome:
* GDP-Man biosynthesis, Fru-6P => GDP-Man (M01000)

Related pathways:
* Glycolysis / Gluconeogenesis; Galactose metabolism; Ascorbate and aldarate metabolism; Amino sugar and nucleotide sugar metabolism; Pyruvate metabolism
